Glycogen biosynthesis in Calidifontibacillus erzurumensis

Class: Glycan biosynthesis. Proteins placed by automatic annotation (unreviewed entries).

Member: glucose-1-phosphate adenylyltransferase (EC 2.7.7.27). Genes: glgC (HR057_06305, A0A8J8KBU1)
  alpha-D-glucose 1-phosphate + ATP + H(+) = ADP-alpha-D-glucose + diphosphate [RHEA:12120]
Member: starch synthase (EC 2.4.1.21). Genes: glgA (HR057_06295, A0A8J8K817)
  [(1->4)-alpha-D-glucosyl](n) + ADP-alpha-D-glucose = [(1->4)-alpha-D-glucosyl](n+1) + ADP + H(+) [RHEA:18189]
Other members. Genes: glgB (HR057_06310, A0A8J8KAZ6)
